One subsystem of AGORA2 Bifidobacterium pseudocatenulatum ERR2221142, a genome-scale metabolic model of Bifidobacterium pseudocatenulatum ERR2221142, version 2.01: 6 reactions and 3 genes.

- Acetyl-CoA + L-glutamate => N-acetyl-L-glutamate(2-) + Coenzyme A + proton in the cytosol. N-acetylglutamate synthase (EC 2.3.1.1), encoded by ERR2221142.contigs.RAST.CDS.810.
- 2-acetamido-5-oxopentanoate + Nicotinamide adenine dinucleotide phosphate + hydrogenphosphate <=> N-acetyl-L-gamma-glutamyl phosphate(3-) + proton + Nicotinamide adenine dinucleotide phosphate - reduced in the cytosol. N-acetyl-g-glutamyl-phosphate reductase (EC 1.2.1.38), encoded by ERR2221142.contigs.RAST.CDS.809.
- L-Glutamate 5-semialdehyde => 1-Pyrroline-5-carboxylate + Water + proton in the cytosol. L-Glutamate 5-Semialdehyde Dehydratase (Spontaneous), no gene assigned.
- Carbamoyl phosphate + Ornithine <=> L-citrulline + proton + hydrogenphosphate in the cytosol. ornithine carbamoyltransferase (EC 2.1.3.3), encoded by ERR2221142.contigs.RAST.CDS.813.
- proton + Ornithine => Carbon dioxide + Putrescine in the cytosol. Ornithine Decarboxylase (EC 4.1.1.17), no gene assigned.
- S-Adenosylmethioninamine + Putrescine => 5-Methylthioadenosine + proton + Spermidine in the cytosol. Spermidine Synthase (EC 2.5.1.16), no gene assigned.

Genes: ERR2221142.contigs.RAST.CDS.810, ERR2221142.contigs.RAST.CDS.809, ERR2221142.contigs.RAST.CDS.813

Subsystem: Urea cycle